Organism: Miscanthus sinensis
Source: MapMan bin assignment (PLAZA 5.0)

Component (6):
Misin01G322500, Misin02G313100, Misin03G331800, Misin03G356400, Misin04G347400, Misin04G386000

Component (4):
Misin07G094500, Misin08G079200, Misin18G176900, MisinT457600

MapMan bin: Protein biosynthesis > translation elongation > eEF1 aminoacyl-tRNA binding factor activity > eEF1B eEF1A-GDP-recycling complex
Identifier: 17.5.1.2
Parent bin: Protein biosynthesis > translation elongation > eEF1 aminoacyl-tRNA binding factor activity
Child terms with annotated genes: Protein biosynthesis > translation elongation > eEF1 aminoacyl-tRNA binding factor activity > eEF1B eEF1A-GDP-recycling complex > component eEF1B-beta/-delta (6); Protein biosynthesis > translation elongation > eEF1 aminoacyl-tRNA binding factor activity > eEF1B eEF1A-GDP-recycling complex > component eEF1B-gamma (4)
